Protoheme biosynthesis in Sclerotinia sclerotiorum 1980 UF-70

Class: Porphyrin-containing compound metabolism. Proteins placed by automatic annotation (unreviewed entries).

Sub-pathway: protoheme from protoporphyrin-IX
Step 1 of 1: protoporphyrin ferrochelatase (EC 4.98.1.1). Genes: SS1G_02716 (A7EBN0)
  heme b + 2 H(+) = protoporphyrin IX + Fe(2+) [RHEA:22584]
